# Cellular respiration > oxidative phosphorylation > NADH dehydrogenase complex > non-core modules > component P2

Organism: Malus domestica
Source: MapMan bin assignment (PLAZA 5.0)

Genes assigned to this bin (2):
- MD03G1147400
- MD11G1166100

Identifier: 2.4.1.4.9
Parent bin: Cellular respiration > oxidative phosphorylation > NADH dehydrogenase complex > non-core modules
